L-cysteine biosynthesis in Acuticoccus sediminis

Class: Amino-acid biosynthesis. Proteins placed by automatic annotation (unreviewed entries).

Sub-pathway: L-cysteine from L-serine
Step 1 of 2: serine O-acetyltransferase (EC 2.3.1.30). Genes: cysE (DLJ53_08950, A0A8B2NNS1)
  L-serine + acetyl-CoA = O-acetyl-L-serine + CoA [RHEA:24560]
